# Homologous recombination - Corynebacterium afermentans subsp. lipophilum
KEGG pathway cafe03440
Organism: Corynebacterium afermentans subsp. lipophilum (Prokaryotes > Bacteria > Actinomycetota > Corynebacterium)
Derived from the reference map by orthology, which does not show that the pathway is active here.
Class: Genetic Information Processing > Replication and repair

Genes:
* ssbB (CAFEL_02780): Single-stranded DNA-binding protein SsbB [K03111]
* ssb1 (CAFEL_08665): Single-stranded DNA-binding protein [K03111]
* ssb2 (CAFEL_10635): Single-stranded DNA-binding protein [K03111]
* recF (CAFEL_00015): DNA replication and repair protein RecF [K03629]
* recO (CAFEL_08160): DNA repair protein RecO [K03584]
* recR (CAFEL_00630): Recombination protein RecR [K06187]
* CAFEL_06650: recombinase A [K03553]
* polA (CAFEL_05135): DNA polymerase I [K02335; EC 2.7.7.7]
* ruvA (CAFEL_06275): Holliday junction ATP-dependent DNA helicase RuvA [K03550]
* ruvB (CAFEL_06270): Holliday junction ATP-dependent DNA helicase RuvB [K03551; EC 5.6.2.4]
* ruvC (CAFEL_06280): Crossover junction endodeoxyribonuclease RuvC [K01159; EC 3.1.21.10]
* CAFEL_00085: Divergent AAA domain protein [K03655; EC 5.6.2.4]
* recG (CAFEL_05055): ATP-dependent DNA helicase RecG [K03655; EC 5.6.2.4]
* CAFEL_10995: Divergent AAA domain protein [K03655; EC 5.6.2.4]
* dnaE2 (CAFEL_07305): DNA polymerase III subunit alpha [K02337; EC 2.7.7.7]
* dnaN (CAFEL_00010): DNA polymerase III subunit beta [K02338; EC 2.7.7.7]
* dnaX (CAFEL_00620): DNA polymerase III subunit tau [K02343; EC 2.7.7.7]
* CAFEL_08385: hypothetical protein [K02340; EC 2.7.7.7]
* holB (CAFEL_00885): DNA polymerase III subunit delta' [K02341; EC 2.7.7.7]
* CAFEL_00650: DNA polymerase III subunit epsilon [K02342; EC 2.7.7.7]
* CAFEL_04735: DNA polymerase III subunit epsilon [K02342; EC 2.7.7.7]
* polC1 (CAFEL_04895): DNA polymerase III PolC-type [K02342; EC 2.7.7.7]
* polC2 (CAFEL_07250): DNA polymerase III PolC-type [K02342; EC 2.7.7.7]
* priA (CAFEL_06040): Primosomal protein N' [K04066; EC 5.6.2.4]
